One subsystem of 7998 (GEMsforTrophicLevels), a genome-scale metabolic model of Ictalurus punctatus: 518 reactions and 74 genes (part 1 of 4).

1. Transport into the Mitochondria (Carnitine)
   ocosatetraenoylcarnitine [cytosol] <-> ocosatetraenoylcarnitine [mitochondria]
   Genes: ENSIPUG00000018345

2. Transport into the Mitochondria (Carnitine)
   eicosanoylcarnitine [cytosol] <-> eicosanoylcarnitine [mitochondria]
   Genes: ENSIPUG00000018345

3. C160 Transport into the Mitochondria
   L-palmitoylcarnitine [cytosol] <-> L-palmitoylcarnitine [mitochondria]
   Genes: ENSIPUG00000018345
   Evidence: PMID 14598172

4. C161 Transport into the Mitochondria, EC 2.3.1.21
   palmitoleoyl-carnitine [cytosol] <-> palmitoleoyl-carnitine [mitochondria]
   Genes: ENSIPUG00000018345

5. C180 Transport into the Mitochondria
   stearoylcarnitine [cytosol] <-> stearoylcarnitine [mitochondria]
   Genes: ENSIPUG00000018345
   Evidence: PMID 14598172

6. Arachidonic Acid Transport into the Mitochondria
   arachidonyl-carnitine [cytosol] <-> arachidonyl-carnitine [mitochondria]
   Genes: ENSIPUG00000018345
   Evidence: PMID 14598172

7. C226 Transport into the Mitochondria
   docosahexaenoylcarnitine [cytosol] <-> docosahexaenoylcarnitine [mitochondria]
   Evidence: PMID 14598172

8. Transport into the Mitochondria (Carnitine)
   (7Z,10Z,13Z,16Z,19Z)-docosapentaenoylcarnitine [cytosol] <-> (7Z,10Z,13Z,16Z,19Z)-docosapentaenoylcarnitine [mitochondria]
   Genes: ENSIPUG00000018345

9. Transport into the Mitochondria (Carnitine), EC 3.5.4.12
   (4Z,7Z,10Z,13Z,16Z)-docosapentaenoylcarnitine [cytosol] <-> (4Z,7Z,10Z,13Z,16Z)-docosapentaenoylcarnitine [mitochondria]
   Genes: ENSIPUG00000018345

10. Transport into the Mitochondria (Carnitine)
   eicosatrienoylcarnitine [cytosol] <-> eicosatrienoylcarnitine [mitochondria]
   Genes: ENSIPUG00000018345

11. Transport of 2, 6 Dimethylheptanoyl Carnitine, Mitochondrial, EC 2.5.1.1
   2,6-dimethylheptanoyl-carnitine [cytosol] <-> 2,6-dimethylheptanoyl-carnitine [mitochondria]

12. 4, 8 Dimethylnonanoyl Carnitine Transport, Mitochondrial, EC 2.3.1.21
   4,8-dimethylnonanoylcarnitine [cytosol] <-> 4,8-dimethylnonanoylcarnitine [mitochondria]
   Evidence: PMID 9299016, 9819701

13. Transport of 8Z,11Z,14Z,17Z-Eicosatetraenoylcarnitine, Mitochondrial
   (8Z,11Z,14Z,17Z)-eicosatetraenoylcarnitine [cytosol] <-> (8Z,11Z,14Z,17Z)-eicosatetraenoylcarnitine [mitochondria]
   Genes: ENSIPUG00000018345

14. Fatty-Acyl-Acp Hydrolase, EC 3.1.2.14
   H2O + Cis-Tetradec-7-Enoyl-[Acyl-Carrier Protein] (N-C14:1) <-> (9E)-tetradecenoic acid + [ACP] + H+  (cytosol)
   Genes: ENSIPUG00000008685
   Evidence: PMID 9159116

15. Fatty-Acyl-Acp Hydrolase, EC 3.1.2.14
   H2O + Cis-Hexadec-9-Enoyl-[Acyl-Carrier Protein] (N-C16:1) <-> [ACP] + H+ + palmitolate  (cytosol)
   Genes: ENSIPUG00000008685
   Evidence: PMID 9159116

16. Fatty-Acyl-Acp Hydrolase, EC 3.1.2.14
   H2O + Octadecanoyl-ACP (N-C18:0ACP) <-> [ACP] + H+ + stearate  (cytosol)
   Genes: ENSIPUG00000008685
   Evidence: PMID 9159116

17. Fatty-Acyl-Acp Hydrolase, EC 3.1.2.14
   H2O + Cis-Octadec-11-Enoyl-[Acyl-Carrier Protein] (N-C18:1) <-> [ACP] + H+ + oleate  (cytosol)
   Genes: ENSIPUG00000008685
   Evidence: PMID 9159116

18. Fatty-Acyl-Acp Hydrolase, EC 3.1.2.14
   H2O + Linoleic Acid ACP (All Cis) <-> [ACP] + H+ + linoleate  (cytosol)
   Evidence: PMID 9159116

19. Fatty-Acyl-Acp Hydrolase, EC 3.1.2.14
   H2O + Linoelaidic Acid ACP (All Trans) <-> (6Z,9Z)-octadecadienoic acid + [ACP] + H+  (cytosol)
   Evidence: PMID 9159116

20. Fatty-Acyl-Acp Hydrolase, EC 3.1.2.14
   H2O + Octadecynoyl-ACP (N-C18:2ACP) <-> [ACP] + H+ + Octadecadienoate (N-C18:2)  (cytosol)
   Genes: ENSIPUG00000008685
   Evidence: PMID 9159116

21. Long-Chain-Fatty-Acid---Coa Ligase, EC 6.2.1.3
   ATP + CoA + palmitolate -> AMP + PPi + (2E)-hexadecenoyl-CoA  (cytosol)
   Genes: ENSIPUG00000000524 or ENSIPUG00000010613 or ENSIPUG00000011919 or ENSIPUG00000014771 or ENSIPUG00000015944 or ENSIPUG00000016471 or ENSIPUG00000023501
   Evidence: PMID 8584017

22. Carnitine O-Palmitoyltransferase, EC 2.3.1.21
   L-carnitine + (2E)-hexadecenoyl-CoA <-> CoA + hexadecenoylcarnitine(9)  (cytosol)
   Genes: ENSIPUG00000000309 or ENSIPUG00000005228 or ENSIPUG00000006241 or ENSIPUG00000006320 or ENSIPUG00000007600 or ENSIPUG00000022263

23. C161 Transport into the Mitochondria, EC 2.3.1.21
   hexadecenoylcarnitine(9) [cytosol] <-> hexadecenoylcarnitine(9) [mitochondria]
   Genes: ENSIPUG00000018345

24. C161 Transport into the Mitochondria, EC 2.3.1.21
   CoA + hexadecenoylcarnitine(9) <-> (2E)-hexadecenoyl-CoA + L-carnitine  (mitochondria)
   Genes: ENSIPUG00000002112

25. Beta Oxidation Fatty Acid, EC 4.2.1.74
   (2E)-hexadecenoyl-CoA + 4 CoA + 3 FAD + 4 H2O + 4 NAD+ -> 4 acetyl-CoA + 3 FADH2 + 4 H+ + 4 NADH + octanoyl-CoA  (mitochondria)
   Genes: ENSIPUG00000007227 or ENSIPUG00000012635

26. Acetyl Coenzyme A C-Acyltransferase, EC 2.3.1.16
   CoA + 3-Oxo-Cis-8-Tetradecenoyl Coenzyme A <-> acetyl-CoA + Cis-6-Dodecenoyl Coenzyme A  (mitochondria)
   Genes: ENSIPUG00000013604 or ENSIPUG00000013705 or ENSIPUG00000020272 or ENSIPUG00000023622
   Evidence: PMID 10407780, 7775433

27. Acyl Coenzyme A Oxidase, EC 1.3.3.6
   O2 + Cis-6-Dodecenoyl Coenzyme A -> H2O2 + trans,cis-lauro-2,6-dienoyl-CoA  (mitochondria)
   Genes: ENSIPUG00000014161
   Evidence: PMID 11356164, 7775433

28. Beta Oxidation of Med/Long Chain Fatty Acid, EC 1.3.99.3
   3 CoA + 3 FAD + 3 H2O + 3 NAD+ + octanoyl-CoA -> 4 acetyl-CoA + 3 FADH2 + 3 H+ + 3 NADH  (mitochondria)
   Genes: ENSIPUG00000007227 or ENSIPUG00000012635
   Evidence: PMID 2565344, 3035565

29. Trans-Oct-2-Enoyl Coenzyme A Reductase, EC 1.3.1.38
   NADP+ + octanoyl-CoA <-> (2E)-octenoyl-CoA + H+ + NADPH  (mitochondria)
   Genes: ENSIPUG00000003447 or ENSIPUG00000014921
   Evidence: PMID 12654921

30. Acyl-CoA Oxidase, EC 1.3.3.6
   octanoyl-CoA + ubiquinone -> (2E)-octenoyl-CoA + ubiquinol  (mitochondria)
   Genes: ENSIPUG00000002518 or ENSIPUG00000014161
   Evidence: PMID 17603022, 1774065, 3597357, 6240978, 7876265

31. Fatty Acid Beta Oxidation (C8->C6), Mitochondrial
   CoA + FAD + H2O + NAD+ + octanoyl-CoA -> acetyl-CoA + FADH2 + H+ + hexanoyl-CoA + NADH  (mitochondria)
   Genes: ENSIPUG00000007227 and ENSIPUG00000008863 and ENSIPUG00000020272 and ENSIPUG00000020612
   Evidence: PMID 20195903, 20490924

32. Trans-Hex-2-Enoyl Coenzyme A Reductase, EC 1.3.1.38
   (2E)-hexenoyl-CoA + H+ + NADPH <-> hexanoyl-CoA + NADP+  (mitochondria)
   Genes: ENSIPUG00000003447 or ENSIPUG00000014921
   Evidence: PMID 12654921

33. Acyl-CoA Oxidase, EC 1.3.3.6
   hexanoyl-CoA + ubiquinone -> (2E)-hexenoyl-CoA + ubiquinol  (mitochondria)
   Genes: ENSIPUG00000002518 or ENSIPUG00000014161
   Evidence: PMID 17603022, 1774065, 3597357, 6240978, 7876265

34. Fatty Acid Beta Oxidation (C6:1->C4:0), Mitochondrial
   (2E)-hexenoyl-CoA + CoA + H2O + NAD+ -> acetyl-CoA + butyryl-CoA + H+ + NADH  (mitochondria)
   Genes: ENSIPUG00000008863 and ENSIPUG00000020272 and ENSIPUG00000020612
   Evidence: PMID 20195903, 20490924

35. Fatty Acid Beta Oxidation (C4->C2), Mitochondrial
   butyryl-CoA + CoA + FAD + H2O + NAD+ -> 2 acetyl-CoA + FADH2 + H+ + NADH  (mitochondria)
   Genes: ENSIPUG00000008863 and ENSIPUG00000012635 and ENSIPUG00000020272 and ENSIPUG00000020612
   Evidence: PMID 20195903, 20490924

36. Fatty Acid Beta Oxidation (C6->C4), Mitochondrial
   CoA + FAD + H2O + hexanoyl-CoA + NAD+ -> acetyl-CoA + butyryl-CoA + FADH2 + H+ + NADH  (mitochondria)
   Genes: ENSIPUG00000007227 and ENSIPUG00000008863 and ENSIPUG00000020272 and ENSIPUG00000020612
   Evidence: PMID 20195903, 20490924

37. Acyl-Coenzyme A Hydrolase, Mitochondrial
   H2O + hexanoyl-CoA -> CoA + H+ + Hexanoate (N-C6:0)  (mitochondria)

38. Trans-Hexadec-2-Enoyl Coenzyme A Reductase, EC 1.3.1.38
   NADP+ + palmitoyl-CoA <-> (2E)-hexadecenoyl-CoA + H+ + NADPH  (mitochondria)
   Genes: ENSIPUG00000003447 or ENSIPUG00000014921
   Evidence: PMID 12654921

39. Transport of Octadecenoyl Coenzyme A into Mitochondrial Matrix, EC 2.3.1.21
   CoA + octadecenoylcarnitine(5) <-> L-carnitine + oleoyl-CoA  (mitochondria)
   Genes: ENSIPUG00000002112
   Evidence: PMID 1528846, 1988962

40. Carnitine Transferase, EC 2.6.1.1
   (9E)-octadecenoylcarnitine + CoA <-> (2E)-octadecenoyl-CoA + L-carnitine  (mitochondria)
   Genes: ENSIPUG00000002112

41. Beta Oxidation Fatty Acid, EC 4.2.1.74
   (2E)-octadecenoyl-CoA + 5 CoA + 4 FAD + 5 H2O + 5 NAD+ -> 5 acetyl-CoA + 4 FADH2 + 5 H+ + 5 NADH + octanoyl-CoA  (mitochondria)
   Genes: ENSIPUG00000007227 or ENSIPUG00000012635

42. Carnitine Transferase
   CoA + hexacosanoylcarnitine <-> L-carnitine + hexacosanoyl-CoA  (mitochondria)
   Genes: ENSIPUG00000002112

43. Transport into the Mitochondria (Carnitine)
   CoA + tetracosanoylcarnitine <-> L-carnitine + tetracosanoyl-CoA  (mitochondria)
   Genes: ENSIPUG00000002112

44. Carnitine Transferase
   CoA + Alpha-Linolenyl Carnitine <-> L-carnitine + linolenoyl-CoA  (mitochondria)
   Genes: ENSIPUG00000002112

45. Carnitine Transferase, EC 2.1.1.28
   CoA + (15Z)-tetracosenoylcarnitine <-> L-carnitine + (15Z)-tetracosenoyl-CoA  (mitochondria)
   Genes: ENSIPUG00000002112

46. Carnitine Transferase
   CoA + (9Z,12Z,15Z,18Z,21Z)-tetracosapentaenoylcarnitine <-> L-carnitine + (9Z,12Z,15Z,18Z,21Z)-tetracosapentaenoyl-CoA  (mitochondria)
   Genes: ENSIPUG00000002112

47. Carnitine Transferase
   CoA + (6Z,9Z,12Z,15Z,18Z)-tetracosapentaenoylcarnitine <-> L-carnitine + (6Z,9Z,12Z,15Z,18Z)-tetracosapentaenoyl-CoA  (mitochondria)
   Genes: ENSIPUG00000002112

48. Carnitine Transferase, EC 3.6.1.15
   CoA + (9Z,12Z,15Z,18Z)-tetracosatetraenoylcarnitine <-> L-carnitine + (9Z,12Z,15Z,18Z)-tetracosatetraenoyl-CoA  (mitochondria)
   Genes: ENSIPUG00000002112

49. Active Transport
   L-carnitine [mitochondria] + propanoyl-CoA [cytosol] <-> L-carnitine [cytosol] + propanoyl-CoA [mitochondria]
   Evidence: PMID 12133002, 4475632, 5810070

50. Transport of Octadecenoyl Coenzyme A into Mitochondrial Matrix, EC 2.3.1.21
   L-carnitine + oleoyl-CoA <-> CoA + octadecenoylcarnitine(5)  (cytosol)
   Genes: ENSIPUG00000000309 or ENSIPUG00000005228 or ENSIPUG00000006241 or ENSIPUG00000006320 or ENSIPUG00000007600 or ENSIPUG00000022263
   Evidence: PMID 1988962

51. C181 Transport into the Mitochondria, EC 2.3.1.21
   octadecenoylcarnitine(5) [cytosol] <-> octadecenoylcarnitine(5) [mitochondria]
   Genes: ENSIPUG00000018345
   Evidence: PMID 14598172

52. Carnitine Octadecenoyl Transferase
   CoA + octadecenoylcarnitine(5) <-> L-carnitine + oleoyl-CoA  (cytosol)
   Evidence: PMID 21749716

53. Carnitine O-Palmitoyltransferase, EC 2.3.1.21
   (2E)-octadecenoyl-CoA + L-carnitine <-> (9E)-octadecenoylcarnitine + CoA  (cytosol)
   Genes: ENSIPUG00000000309 or ENSIPUG00000005228 or ENSIPUG00000006241 or ENSIPUG00000006320 or ENSIPUG00000007600 or ENSIPUG00000022263

54. Transport of (9E)-Octadecenoylcarnitine, Mitochondrial, EC 2.3.1.21
   (9E)-octadecenoylcarnitine [cytosol] <-> (9E)-octadecenoylcarnitine [mitochondria]
   Genes: ENSIPUG00000018345

55. Carnitine O-Palmitoyltransferase, EC 2.3.1.21
   L-carnitine + linolenoyl-CoA <-> CoA + Alpha-Linolenyl Carnitine  (cytosol)
   Genes: ENSIPUG00000000309 or ENSIPUG00000005228 or ENSIPUG00000006241 or ENSIPUG00000006320 or ENSIPUG00000007600 or ENSIPUG00000022263

56. Transport into the Mitochondria (Carnitine)
   Alpha-Linolenyl Carnitine [cytosol] <-> Alpha-Linolenyl Carnitine [mitochondria]
   Genes: ENSIPUG00000018345

57. Production of Decanoylcarnitine
   decanoyl-CoA + L-carnitine <-> CoA + Decanoyl Carnitine  (cytosol)
   Genes: ENSIPUG00000000309 or ENSIPUG00000005228 or ENSIPUG00000006241 or ENSIPUG00000006320 or ENSIPUG00000007600 or ENSIPUG00000022263
   Evidence: PMID 18767270, 18075239

58. Transport of Decanoyl Carnitine into Extra Cellular Space
   Decanoyl Carnitine [cytosol] -> Decanoyl Carnitine [extracellular]

59. Production of Decenoylcarnitine
   L-carnitine + Decenoyl Coenzyme A <-> CoA + Decenoyl Carnitine  (cytosol)
   Genes: ENSIPUG00000000309 or ENSIPUG00000005228 or ENSIPUG00000006241 or ENSIPUG00000006320 or ENSIPUG00000007600 or ENSIPUG00000022263
   Evidence: PMID 7551818

60. Transport of Decenoyl Carnitine into Extra Cellular Space
   Decenoyl Carnitine [cytosol] -> Decenoyl Carnitine [extracellular]

61. Production of Decadienoylcarnitine
   L-carnitine + Decadienoyl Coenzyme A <-> CoA + Decadienoyl Carnitine  (cytosol)
   Genes: ENSIPUG00000000309 or ENSIPUG00000005228 or ENSIPUG00000006241 or ENSIPUG00000006320 or ENSIPUG00000007600 or ENSIPUG00000022263
   Evidence: PMID 19578400

62. Transport of Decadienoyl Carnitine into the Extra Cellular Space
   Decadienoyl Carnitine [cytosol] -> Decadienoyl Carnitine [extracellular]
   Evidence: PMID 21215187

63. Production of Sebacoylcarnitine
   L-carnitine + Sebacoyl Coenzyme A <-> CoA + Sebacoyl Carnitine  (cytosol)
   Genes: ENSIPUG00000000309 or ENSIPUG00000005228 or ENSIPUG00000006241 or ENSIPUG00000006320 or ENSIPUG00000007600 or ENSIPUG00000022263
   Evidence: PMID 20173117

64. Transport of Sebacoyl Carnitine into Cytosol
   Sebacoyl Carnitine [peroxisome] <-> Sebacoyl Carnitine [cytosol]
   Genes: ENSIPUG00000018345

65. Transport of Sebacoyl Carnitine into Extra Cellular Space
   Sebacoyl Carnitine [cytosol] -> Sebacoyl Carnitine [extracellular]
   Evidence: PMID 6959231, 3119938

66. Production of 3-Ohdecanoylcarnitinec
   L-carnitine + (S)-hydroxydecanoyl-CoA <-> CoA + 3-Hydroxydecanoylcarnitine  (cytosol)
   Genes: ENSIPUG00000000309 or ENSIPUG00000005228 or ENSIPUG00000006241 or ENSIPUG00000006320 or ENSIPUG00000007600 or ENSIPUG00000022263

67. Transport of 3-Hydroxydecanoyl Carnitine into Extra Cellular Space
   3-Hydroxydecanoylcarnitine [cytosol] -> 3-Hydroxydecanoylcarnitine [extracellular]

68. Production of Dodecanoylcarnitine
   lauroyl-CoA + L-carnitine <-> CoA + Lauroyl Carnitine  (cytosol)
   Genes: ENSIPUG00000000309 or ENSIPUG00000005228 or ENSIPUG00000006241 or ENSIPUG00000006320 or ENSIPUG00000007600 or ENSIPUG00000022263
   Evidence: PMID 12828998, 9498103, 3955080

69. Transport of Lauroyl Carnitine into Extra Cellular Space
   Lauroyl Carnitine [cytosol] -> Lauroyl Carnitine [extracellular]
   Evidence: PMID 12828998, 9498103

70. Production of Dodecenoylcarnitine
   L-carnitine + (2E)-dodecenoyl-CoA <-> CoA + Dodecenoyl Carnitine  (cytosol)
   Genes: ENSIPUG00000000309 or ENSIPUG00000005228 or ENSIPUG00000006241 or ENSIPUG00000006320 or ENSIPUG00000007600 or ENSIPUG00000022263
   Evidence: PMID 18678604

71. Transport of Dodecenoyl Carnitine into Extra Cellular Space
   Dodecenoyl Carnitine [cytosol] -> Dodecenoyl Carnitine [extracellular]

72. Production of 3-Ohdodecanoylcarnitinec
   L-carnitine + (S)-3-hydroxydodecanoyl-CoA <-> CoA + 3-Hydroxydodecanoylcarnitine  (cytosol)
   Genes: ENSIPUG00000000309 or ENSIPUG00000005228 or ENSIPUG00000006241 or ENSIPUG00000006320 or ENSIPUG00000007600 or ENSIPUG00000022263

73. Transport of 3-Hydroxydodecanoyl Carnitine into Extra Cellular Space
   3-Hydroxydodecanoylcarnitine [cytosol] -> 3-Hydroxydodecanoylcarnitine [extracellular]

74. Production of Myristoylcarnitine
   L-carnitine + myristoyl-CoA <-> CoA + tetradecanoylcarnitine  (cytosol)
   Genes: ENSIPUG00000000309 or ENSIPUG00000005228 or ENSIPUG00000006241 or ENSIPUG00000006320 or ENSIPUG00000007600 or ENSIPUG00000022263
   Evidence: PMID 19137688, 15653102, 12403251

75. Production of Tetradecenoylcarnitine
   L-carnitine + Tetradecenoyl Coenzyme A <-> CoA + Tetradecenoyl Carnitine  (cytosol)
   Genes: ENSIPUG00000000309 or ENSIPUG00000005228 or ENSIPUG00000006241 or ENSIPUG00000006320 or ENSIPUG00000007600 or ENSIPUG00000022263
   Evidence: PMID 19327992, 18670371, 15466478, 11433098

76. Transport of Tetradecenoyl Carnitine into Extra Cellular Space
   Tetradecenoyl Carnitine [cytosol] -> Tetradecenoyl Carnitine [extracellular]

77. Production of 3-Hydroxytetradecenoyl Carnitine
   L-carnitine + 3-Hydroxy Tetradecenoyl-7 Coenzyme A <-> CoA + 3-Hydroxy Tetradecenoyl-7-Carnitine  (cytosol)
   Genes: ENSIPUG00000000309 or ENSIPUG00000005228 or ENSIPUG00000006241 or ENSIPUG00000006320 or ENSIPUG00000007600 or ENSIPUG00000022263
   Evidence: PMID 21281499

78. Excretion of 3-Hydroxy Tetradecenoyl-7-Carnitine
   3-Hydroxy Tetradecenoyl-7-Carnitine [cytosol] -> 3-Hydroxy Tetradecenoyl-7-Carnitine [extracellular]
   Evidence: PMID 21281499

79. Production of Tetradecadienoylcarnitine
   L-carnitine + Tetradecadienoyl Coenzyme A <-> CoA + Tetradecadienoyl Carnitine  (cytosol)
   Genes: ENSIPUG00000000309 or ENSIPUG00000005228 or ENSIPUG00000006241 or ENSIPUG00000006320 or ENSIPUG00000007600 or ENSIPUG00000022263
   Evidence: PMID 11433098

80. Transport of Tetradecadienoyl Carnitine into Extra Cellular Space
   Tetradecadienoyl Carnitine [cytosol] -> Tetradecadienoyl Carnitine [extracellular]

81. Production of 3-Hydroxytetradeca Dienoyl Carnitine
   L-carnitine + 3-Hydroxy Trans5,8Tetradecadienoyl Coenzyme A <-> CoA + 3-Hydroxy Trans5,8Tetradecadienoyl Carnitine  (cytosol)
   Genes: ENSIPUG00000000309 or ENSIPUG00000005228 or ENSIPUG00000006241 or ENSIPUG00000006320 or ENSIPUG00000007600 or ENSIPUG00000022263
   Evidence: PMID 21281499

82. Excretion of 3-Hydroxy Trans5,8Tetradecadienoyl Carnitine
   3-Hydroxy Trans5,8Tetradecadienoyl Carnitine [cytosol] -> 3-Hydroxy Trans5,8Tetradecadienoyl Carnitine [extracellular]
   Evidence: PMID 21281499

83. Production of 3-Hydroxytetradecanoylcarnitine
   L-carnitine + (S)-3-hydroxytetradecanoyl-CoA <-> CoA + 3-Hydroxy-Tetradecanoyl Carnitine  (cytosol)
   Genes: ENSIPUG00000000309 or ENSIPUG00000005228 or ENSIPUG00000006241 or ENSIPUG00000006320 or ENSIPUG00000007600 or ENSIPUG00000022263

84. Transport of 3-Hydroxy-Tetradecanoyl Carnitine into Extra Cellular Space
   3-Hydroxy-Tetradecanoyl Carnitine [cytosol] -> 3-Hydroxy-Tetradecanoyl Carnitine [extracellular]
   Evidence: PMID 20583174

85. Production of 3-Hydroxyhexadecenoylcarnitine
   L-carnitine + 3-Hydroxyhexadecenoyl Coenzyme A <-> CoA + 3-Hydroxyhexadecenoylcarnitine  (cytosol)
   Genes: ENSIPUG00000000309 or ENSIPUG00000005228 or ENSIPUG00000006241 or ENSIPUG00000006320 or ENSIPUG00000007600 or ENSIPUG00000022263

86. Transport of 3-Hydroxyhexadecenoyl Carnitine into Extra Cellular Space
   3-Hydroxyhexadecenoylcarnitine [cytosol] -> 3-Hydroxyhexadecenoylcarnitine [extracellular]

87. Production of 3-Hydroxy Hexadecadienoyl Carnitine
   L-carnitine + 3-Hydroxy Trans7,10-Hexadecadienoyl Coenzyme A <-> CoA + 3-Hydroxy Trans7,10-Hexadecadienoyl Carnitine  (cytosol)
   Genes: ENSIPUG00000000309 or ENSIPUG00000005228 or ENSIPUG00000006241 or ENSIPUG00000006320 or ENSIPUG00000007600 or ENSIPUG00000022263
   Evidence: PMID 21281499

88. Excretion of 3-Hydroxy Trans7,10-Hexadecadienoyl Carnitine
   3-Hydroxy Trans7,10-Hexadecadienoyl Carnitine [cytosol] -> 3-Hydroxy Trans7,10-Hexadecadienoyl Carnitine [extracellular]
   Evidence: PMID 21281499

89. Production of Hexadecanedioylcarnitine
   L-carnitine + Hexadecanedioyl Coenzyme A <-> CoA + Hexadecanedioic Acid Mono-L-Carnitine Ester  (cytosol)
   Genes: ENSIPUG00000000309 or ENSIPUG00000005228 or ENSIPUG00000006241 or ENSIPUG00000006320 or ENSIPUG00000007600 or ENSIPUG00000022263
   Evidence: PMID 20173117

90. Transport of Hexadecanedioic Acid Mono-L-Carnitine Ester into Extra Cellular Space
   Hexadecanedioic Acid Mono-L-Carnitine Ester [cytosol] -> Hexadecanedioic Acid Mono-L-Carnitine Ester [extracellular]

91. Production of 3-Hydroxyhexadecanoylcarnitinec
   L-carnitine + 3-Hydroxyhexadecanoyl Coenzyme A <-> CoA + 3-Hydroxyhexadecanoylcarnitine  (cytosol)
   Genes: ENSIPUG00000000309 or ENSIPUG00000005228 or ENSIPUG00000006241 or ENSIPUG00000006320 or ENSIPUG00000007600 or ENSIPUG00000022263

92. Transport of 3-Hydroxyhexadecanoyl Carnitine into Extra Cellular Space
   3-Hydroxyhexadecanoylcarnitine [cytosol] -> 3-Hydroxyhexadecanoylcarnitine [extracellular]

93. Production of 3-Hydroxyoctadecenoylcarnitinec
   L-carnitine + 3-Hydroxyoctadecenoyl Coenzyme A <-> CoA + 3-Hydroxy-Octadecenoyl Carnitine  (cytosol)
   Genes: ENSIPUG00000000309 or ENSIPUG00000005228 or ENSIPUG00000006241 or ENSIPUG00000006320 or ENSIPUG00000007600 or ENSIPUG00000022263

94. Transport of 3-Hydroxy-Octadecenoyl Carnitine into Extra Cellular Space
   3-Hydroxy-Octadecenoyl Carnitine [cytosol] -> 3-Hydroxy-Octadecenoyl Carnitine [extracellular]

95. Production of 3-Hydroxyoctadecadienoylcarnitine
   L-carnitine + 3-Hydroxyoctadecadienoyl Coenzyme A <-> CoA + 3-Hydroxyoctadecadienoylcarnitine  (cytosol)
   Genes: ENSIPUG00000000309 or ENSIPUG00000005228 or ENSIPUG00000006241 or ENSIPUG00000006320 or ENSIPUG00000007600 or ENSIPUG00000022263

96. Transport of 3-Hydroxyoctadecadienoyl Carnitine into Extra Cellular Space
   3-Hydroxyoctadecadienoylcarnitine [cytosol] -> 3-Hydroxyoctadecadienoylcarnitine [extracellular]

97. Production of 3-Hydroxyoctadecanoylcarnitine
   L-carnitine + (S)-3-Hydroxyoctadecanoyl Coenzyme A <-> CoA + 3-Hydroxyoctadecanoyl Carnitine  (cytosol)
   Genes: ENSIPUG00000000309 or ENSIPUG00000005228 or ENSIPUG00000006241 or ENSIPUG00000006320 or ENSIPUG00000007600 or ENSIPUG00000022263
   Evidence: PMID 7977144

98. Transport of 3-Hydroxyoctadecanoyl Carnitine into Extra Cellular Space
   3-Hydroxyoctadecanoyl Carnitine [cytosol] -> 3-Hydroxyoctadecanoyl Carnitine [extracellular]

99. Production of 3-Hydroxybytyryl Carnitinec
   L-carnitine + (R)-3-hydroxybutanoyl-CoA <-> CoA + 3-Hydroxy Butyryl Carnitine  (cytosol)
   Genes: ENSIPUG00000000309 or ENSIPUG00000005228 or ENSIPUG00000006241 or ENSIPUG00000006320 or ENSIPUG00000007600 or ENSIPUG00000022263
   Evidence: PMID 17442642

100. Transport of 3-Hydroxy Butyryl Carnitine into Extra Cellular Space
   3-Hydroxy Butyryl Carnitine [cytosol] -> 3-Hydroxy Butyryl Carnitine [extracellular]
   Evidence: PMID 20157782, 11489939

101. Production of Isovalerylcarnitine
   L-carnitine + isovaleryl-CoA <-> CoA + Isovaleryl Carnitine  (cytosol)
   Genes: ENSIPUG00000000309 or ENSIPUG00000005228 or ENSIPUG00000006241 or ENSIPUG00000006320 or ENSIPUG00000007600 or ENSIPUG00000022263
   Evidence: PMID 20807522, 20591710

102. Transport of Isovaleryl Carnitine into the Extra Cellular Space
   Isovaleryl Carnitine [cytosol] -> Isovaleryl Carnitine [extracellular]

103. Production of Tiglylcarnitine
   L-carnitine + tiglyl-CoA <-> CoA + Tiglyl Carnitine  (cytosol)
   Genes: ENSIPUG00000000309 or ENSIPUG00000005228 or ENSIPUG00000006241 or ENSIPUG00000006320 or ENSIPUG00000007600 or ENSIPUG00000022263
   Evidence: PMID 8930414, 14518824

104. Transport of Tiglyl Carnitine into the Extra Cellular Fluid
   Tiglyl Carnitine [cytosol] -> Tiglyl Carnitine [extracellular]
   Evidence: PMID 20157782

105. Production of Hexanoylcarnitine
   hexanoyl-CoA + L-carnitine <-> CoA + Hexanoyl Carnitine  (cytosol)
   Genes: ENSIPUG00000000309 or ENSIPUG00000005228 or ENSIPUG00000006241 or ENSIPUG00000006320 or ENSIPUG00000007600 or ENSIPUG00000022263
   Evidence: PMID 8214594, 8496747, 8491807

106. Transport of Hexanoyl Carnitine into the Extra Cellular Fluid
   Hexanoyl Carnitine [cytosol] -> Hexanoyl Carnitine [extracellular]

107. Production of Adipoylcarnitine
   L-carnitine + Adipoyl Coenzyme A <-> CoA + Adipoyl Carnitine  (cytosol)
   Genes: ENSIPUG00000000309 or ENSIPUG00000005228 or ENSIPUG00000006241 or ENSIPUG00000006320 or ENSIPUG00000007600 or ENSIPUG00000022263

108. Transport of Adipoyl Carnitine into Cytosol
   Adipoyl Carnitine [peroxisome] <-> Adipoyl Carnitine [cytosol]
   Genes: ENSIPUG00000018345

109. Transport of Adipoyl Carnitine into the Extra Cellular Fluid
   Adipoyl Carnitine [cytosol] -> Adipoyl Carnitine [extracellular]

110. Production of Ocetenoylcarnitine
   L-carnitine + Octenoyl Coenzyme A <-> CoA + Octenoyl Carnitine  (cytosol)
   Genes: ENSIPUG00000000309 or ENSIPUG00000005228 or ENSIPUG00000006241 or ENSIPUG00000006320 or ENSIPUG00000007600 or ENSIPUG00000022263

111. Transport of Octenoyl Carnitine into the Extra Cellular Space
   Octenoyl Carnitine [cytosol] -> Octenoyl Carnitine [extracellular]

112. Production of Suberylcarnitine
   L-carnitine + Suberyl Coenzyme A <-> CoA + Suberyl Carnitine  (cytosol)
   Genes: ENSIPUG00000000309 or ENSIPUG00000005228 or ENSIPUG00000006241 or ENSIPUG00000006320 or ENSIPUG00000007600 or ENSIPUG00000022263

113. Transport of Suberyl Carnitine into the Extra Cellular Space
   Suberyl Carnitine [cytosol] -> Suberyl Carnitine [extracellular]
   Evidence: PMID 6959231

114. Transport of Suberyl Carnitine into Cytosol
   Suberyl Carnitine [peroxisome] <-> Suberyl Carnitine [cytosol]
   Genes: ENSIPUG00000018345

115. Formation of Dodecanedioyl Carnitine
   L-carnitine + Dodecanedioyl Coenzyme A <-> CoA + Dodecanedioyl Carnitine  (cytosol)
   Genes: ENSIPUG00000000309 or ENSIPUG00000005228 or ENSIPUG00000006241 or ENSIPUG00000006320 or ENSIPUG00000007600 or ENSIPUG00000022263

116. Excretion of Dodecanedioyl Carnitine
   Dodecanedioyl Carnitine [cytosol] -> Dodecanedioyl Carnitine [extracellular]

117. Transport of Dodecanedioyl Carnitine into Cytosol
   Dodecanedioyl Carnitine [peroxisome] <-> Dodecanedioyl Carnitine [cytosol]
   Genes: ENSIPUG00000018345

118. Malonylcoa->Malonylcarnitine
   L-carnitine + malonyl-CoA <-> CoA + Malonyl Carnitine  (cytosol)
   Genes: ENSIPUG00000000309 or ENSIPUG00000005228 or ENSIPUG00000006241 or ENSIPUG00000006320 or ENSIPUG00000007600 or ENSIPUG00000022263
   Evidence: PMID 12651823, 18192268

119. Transport of Malonyl Carnitine into Extra Cellular Space
   Malonyl Carnitine [cytosol] -> Malonyl Carnitine [extracellular]

120. Succ->C4Dcc
   L-carnitine + succinyl-CoA <-> CoA + Succinyl Carnitine  (cytosol)
   Genes: ENSIPUG00000000309 or ENSIPUG00000005228 or ENSIPUG00000006241 or ENSIPUG00000006320 or ENSIPUG00000007600 or ENSIPUG00000022263
   Evidence: PMID 15060085

121. Transport of Succinyl Carnitine into Cytosol
   Succinyl Carnitine [peroxisome] <-> Succinyl Carnitine [cytosol]
   Genes: ENSIPUG00000018345

122. Transport of Succinyl Carnitine into the Extra Cellular Space
   Succinyl Carnitine [cytosol] -> Succinyl Carnitine [extracellular]

123. Production of Glutaryl Carnitine
   H+ + L-carnitine + glutaryl-CoA <-> CoA + Glutaryl Carnitine  (cytosol)
   Genes: ENSIPUG00000000309 or ENSIPUG00000005228 or ENSIPUG00000006241 or ENSIPUG00000006320 or ENSIPUG00000007600 or ENSIPUG00000022263
   Evidence: PMID 16602100

124. Transport of Glutaryl Carnitine into the Extra Cellular Fluid
   Glutaryl Carnitine [cytosol] -> Glutaryl Carnitine [extracellular]

125. (3-Hydroxyisovalerylcoa->3-Hydroxyisovalerylcarnitine)
   L-carnitine + 3-Hydroxyisovaleryl Coenzyme A <-> CoA + 3-Hydroxy-Isovaleryl Carnitine  (cytosol)
   Genes: ENSIPUG00000000309 or ENSIPUG00000005228 or ENSIPUG00000006241 or ENSIPUG00000006320 or ENSIPUG00000007600 or ENSIPUG00000022263

126. Transport of 3-Hydroxy-Isovaleryl Carnitine into Extra Cellular Space
   3-Hydroxy-Isovaleryl Carnitine [cytosol] -> 3-Hydroxy-Isovaleryl Carnitine [extracellular]

127. Transport of 11-Octadecenoyl Carnitine into the Mitochondrial Matrix
   L-carnitine + 11-Octadecenoyl Coenzyme A <-> CoA + 11-Octadecenoyl Carnitine  (cytosol)
   Genes: ENSIPUG00000000309 or ENSIPUG00000005228 or ENSIPUG00000006241 or ENSIPUG00000006320 or ENSIPUG00000007600 or ENSIPUG00000022263

128. Transport of 11-Octadecenoyl Carnitine into the Mitochondrial Matrix
   11-Octadecenoyl Carnitine [cytosol] <-> 11-Octadecenoyl Carnitine [mitochondria]
   Genes: ENSIPUG00000018345

129. Transport of 11-Octadecenoyl Carnitine into the Mitochondrial Matrix
   CoA + 11-Octadecenoyl Carnitine <-> L-carnitine + 11-Octadecenoyl Coenzyme A  (mitochondria)
   Genes: ENSIPUG00000002112

130. Transport of Octadecenoyl Coenzyme A into Mitochondrial Matrix
   CoA + Octadecenoyl Carnitine (Hypothetical, Position Of Double Bond Unknown) <-> L-carnitine + Octadecenoyl Coenzyme A  (mitochondria)
   Genes: ENSIPUG00000002112

131. Fatty Acid Beta Oxidation (C18:1->C18:1Oh), Mitochondrial
   FAD + H2O + Octadecenoyl Coenzyme A -> FADH2 + 3-Hydroxyoctadecenoyl Coenzyme A  (mitochondria)
   Genes: (ENSIPUG00000013705 or ENSIPUG00000023622) and ENSIPUG00000001041
   Evidence: PMID 9510849

132. Transport of 3-Hydroxyoctadecenoylcoa from Mitochondria into the Cytosol
   3-Hydroxyoctadecenoyl Coenzyme A [mitochondria] <-> 3-Hydroxyoctadecenoyl Coenzyme A [cytosol]
   Genes: ENSIPUG00000013139
   Evidence: PMID 20511713, 11859412, 16908521, 8001684

133. Beta Oxidation Fatty Acid, EC 4.2.1.74
   5 CoA + 4 FAD + 5 H2O + 5 NAD+ + 11-Octadecenoyl Coenzyme A -> 5 acetyl-CoA + 4 FADH2 + 5 H+ + 5 NADH + octanoyl-CoA  (mitochondria)
   Genes: ENSIPUG00000007227 or ENSIPUG00000012635

134. Fatty Acid Beta Oxidation (C18:1->C16:1), Mitochondrial
   CoA + FAD + H2O + NAD+ + 11-Octadecenoyl Coenzyme A -> acetyl-CoA + FADH2 + H+ + NADH + palmitoleoyl-CoA  (mitochondria)
   Genes: (ENSIPUG00000013705 or ENSIPUG00000023622) and ENSIPUG00000001041 and ENSIPUG00000013604
   Evidence: PMID 20195903, 20490924

135. Beta Oxidation Fatty Acid, EC 4.2.1.74
   4 CoA + 3 FAD + 4 H2O + 4 NAD+ + palmitoleoyl-CoA -> 4 acetyl-CoA + 3 FADH2 + 4 H+ + 4 NADH + octanoyl-CoA  (mitochondria)
   Genes: ENSIPUG00000007227 or ENSIPUG00000012635

136. Fatty Acid Beta Oxidation (C16:1->C14:1), Mitochondrial
   CoA + FAD + H2O + NAD+ + palmitoleoyl-CoA -> acetyl-CoA + FADH2 + H+ + NADH + 7-Tetradecenoyl Coenzyme A  (mitochondria)
   Genes: (ENSIPUG00000013705 or ENSIPUG00000023622) and ENSIPUG00000001041 and ENSIPUG00000013604
   Evidence: PMID 20195903, 20490924

137. Fatty Acid Beta Oxidation (C14:1->C12:1), Mitochondrial
   CoA + FAD + H2O + NAD+ + 7-Tetradecenoyl Coenzyme A -> acetyl-CoA + FADH2 + H+ + NADH + 5-Dodecenoyl Coenzyme A  (mitochondria)
   Genes: (ENSIPUG00000013705 or ENSIPUG00000023622) and ENSIPUG00000001041 and ENSIPUG00000013604
   Evidence: PMID 20195903, 20490924

138. Fatty Acid Beta Oxidation (C12:1->C10:1), Mitochondrial
   CoA + FAD + H2O + NAD+ + 5-Dodecenoyl Coenzyme A -> acetyl-CoA + FADH2 + H+ + NADH + trans-3-decenoyl-CoA  (mitochondria)
   Genes: ENSIPUG00000007227 and ENSIPUG00000008863 and ENSIPUG00000020272 and ENSIPUG00000020612
   Evidence: PMID 20195903, 20490924

139. Fatty Acid Beta Oxidation (C14:1->C14:1Oh), Mitochondrial
   FAD + H2O + 7-Tetradecenoyl Coenzyme A -> FADH2 + 3-Hydroxy Tetradecenoyl-7 Coenzyme A  (mitochondria)
   Genes: (ENSIPUG00000013705 or ENSIPUG00000023622) and ENSIPUG00000001041
   Evidence: PMID 21281499

140. Transport of 3-Hydroxytetradecenoyl Coenzyme A from Mitochondria into Cytosol
   3-Hydroxy Tetradecenoyl-7 Coenzyme A [mitochondria] <-> 3-Hydroxy Tetradecenoyl-7 Coenzyme A [cytosol]
   Genes: ENSIPUG00000013139
   Evidence: PMID 20511713, 11859412, 16908521, 8001684

141. Production of 3-Hydroxyhexadecenoylcoa
   FAD + H2O + palmitoleoyl-CoA -> FADH2 + 3-Hydroxyhexadecenoyl Coenzyme A  (mitochondria)
   Genes: (ENSIPUG00000013705 or ENSIPUG00000023622) and ENSIPUG00000001041
   Evidence: PMID 9510849

142. Transport of 3-Hydroxyhexadecenoylcoa from Mitochondria into the Cytosol
   3-Hydroxyhexadecenoyl Coenzyme A [mitochondria] <-> 3-Hydroxyhexadecenoyl Coenzyme A [cytosol]
   Genes: ENSIPUG00000013139
   Evidence: PMID 20511713, 11859412, 16908521, 8001684

Subsystem: Fatty acid oxidation